Organism: Musa acuminata
Source: MapMan bin assignment (PLAZA 5.0)

Genes assigned to this bin (10):
Ma01_g18150, Ma02_g06160, Ma02_g22290, Ma03_g14140, Ma03_g24800, Ma03_g29590, Ma05_g18060, Ma08_g06790, Ma08_g13020, Ma10_g15820

MapMan bin: Protein homeostasis > ubiquitin-proteasome system > ubiquitin-fold protein deconjugation > ubiquitin deconjugation > OTU deubiquitinase activities > deubiquitinase (OTU6-12)
Identifier: 19.2.3.1.2.5
Parent bin: Protein homeostasis > ubiquitin-proteasome system > ubiquitin-fold protein deconjugation > ubiquitin deconjugation > OTU deubiquitinase activities
